MapMan bin: Chromatin organisation > post-translational histone modification > histone lysine methylation > COMPASS histone trimethylation complex > component WDR5
Species: Cenchrus purpureus
Database: MapMan bin assignment (PLAZA 5.0)
Identifier: 12.3.3.1.3
Parent bin: Chromatin organisation > post-translational histone modification > histone lysine methylation > COMPASS histone trimethylation complex

Genes assigned to this bin (5):
GWHGAORA006565, GWHGAORA051115, GWHGAORA049265, GWHGAORA019480, GWHGAORA006544
